Pentose phosphate pathway in Ustilago hordei

Class: Carbohydrate degradation. Proteins placed by automatic annotation (unreviewed entries).

Sub-pathway: D-ribose 5-phosphate from D-ribulose 5-phosphate (non-oxidative stage)
Step 1 of 1: ribose-5-phosphate isomerase (EC 5.3.1.6). Genes: UHOR_06220 (I2FUT0)
  aldehydo-D-ribose 5-phosphate = D-ribulose 5-phosphate [RHEA:14657]

Sub-pathway: D-glyceraldehyde 3-phosphate and beta-D-fructose 6-phosphate from D-ribose 5-phosphate and D-xylulose 5-phosphate (non-oxidative stage)
Step 2 of 3: transaldolase (EC 2.2.1.2). Genes: UHOR_06195 (I2FUR2), UHOR_00071 (I2G3K1)
  D-sedoheptulose 7-phosphate + D-glyceraldehyde 3-phosphate = D-erythrose 4-phosphate + beta-D-fructose 6-phosphate [RHEA:17053]

Sub-pathway: D-ribulose 5-phosphate from D-glucose 6-phosphate (oxidative stage)
Step 1 of 3: glucose-6-phosphate dehydrogenase (NADP(+)) (EC 1.1.1.49); glucose-6-phosphate dehydrogenase [NAD(P)(+)] (EC 1.1.1.363). Genes: UHOR_07040 (I2FT35)
  D-glucose 6-phosphate + NADP(+) = 6-phospho-D-glucono-1,5-lactone + NADPH + H(+) [RHEA:15841]
Step 2 of 3: 6-phosphogluconolactonase (EC 3.1.1.31). Genes: UHOR_05790 (I2FUH9)
  6-phospho-D-glucono-1,5-lactone + H2O = 6-phospho-D-gluconate + H(+) [RHEA:12556]
Step 3 of 3: phosphogluconate dehydrogenase (NADP(+)-dependent, decarboxylating) (EC 1.1.1.44). Genes: UHOR_04122 (I2G0U4)
  6-phospho-D-gluconate + NADP(+) = D-ribulose 5-phosphate + CO2 + NADPH [RHEA:10116]

Sub-pathway: D-xylulose 5-phosphate from D-ribulose 5-phosphate (non-oxidative stage)
Step 1 of 1: ribulose-phosphate 3-epimerase (EC 5.1.3.1). Genes: UHOR_07665 (I2FQR6)
  D-ribulose 5-phosphate = D-xylulose 5-phosphate [RHEA:13677]
